Mismatch repair - Sediminibacillus dalangtanensis
KEGG pathway sedd03430
Organism: Sediminibacillus dalangtanensis (Prokaryotes > Bacteria > Bacilli > Sediminibacillus)
Derived from the reference map by orthology, which does not show that the pathway is active here.
Class: Genetic Information Processing > Replication and repair

DNA mismatch repair (MMR) is a highly conserved biological pathway that plays a key role in maintaining genomic stability. MMR corrects DNA mismatches generated during DNA replication, thereby preventing mutations from becoming permanent in dividing cells. MMR also suppresses homologous recombination and was recently shown to play a role in DNA damage signaling. Defects in MMR are associated with genome-wide instability, predisposition to certain types of cancer including HNPCC, resistance to certain chemotherapeutic agents, and abnormalities in meiosis and sterility in mammalian systems. The Escherichia coli MMR pathway has been extensively studied and is well characterized. In E. coli, the mismatch-activated MutS-MutL-ATP complex licenses MutH to incise the nearest unmethylated GATC sequence. UvrD and an exonuclease generate a gap. This gap is filled by pol III and DNA ligase. The GATC sites are then methylated by Dam. Several human MMR proteins have been identified based on their homology to E. coli MMR proteins. These include human homologs of MutS and MutL. Although E. coli MutS and MutL proteins are homodimers, human MutS and MutL homologs are heterodimers. The role of hemimethylated dGATC sites as a signal for strand discrimination is not conserved from E. coli to human. Human MMR is presumed to be nick-directed in vivo, and is thought to discriminate daughter and template strands using a strand-specific nick.

Genes
- mutS (ERJ70_09335): DNA mismatch repair protein MutS [K03555]
- ERJ70_12355: endonuclease MutS2 [K07456]
- mutL (ERJ70_09340): DNA mismatch repair endonuclease MutL [K03572]
- ERJ70_03580: restriction endonuclease [K03573]
- ERJ70_01785: AAA family ATPase [K03657; EC 5.6.2.4]
- pcrA (ERJ70_02195): DNA helicase PcrA [K03657; EC 5.6.2.4]
- ERJ70_05060: AAA family ATPase [K03657; EC 5.6.2.4]
- ERJ70_18065: AAA family ATPase [K03657; EC 5.6.2.4]
- ERJ70_11045: exodeoxyribonuclease VII large subunit [K03601; EC 3.1.11.6]
- ERJ70_11040: exodeoxyribonuclease VII small subunit [K03602; EC 3.1.11.6]
- recJ (ERJ70_11880): single-stranded-DNA-specific exonuclease RecJ [K07462; EC 3.1.-.-]
- ssb (ERJ70_18965): single-stranded DNA-binding protein [K03111]
- dnaE (ERJ70_12615): DNA polymerase III subunit alpha [K02337; EC 2.7.7.7]
- ERJ70_09105: PolC-type DNA polymerase III [K03763; EC 2.7.7.7]
- dnaN (ERJ70_19075): DNA polymerase III subunit beta [K02338; EC 2.7.7.7]
- dnaX (ERJ70_19245): DNA polymerase III subunit gamma/tau [K02343; EC 2.7.7.7]
- holA (ERJ70_11630): DNA polymerase III subunit delta [K02340; EC 2.7.7.7]
- holB (ERJ70_19315): DNA polymerase III subunit delta' [K02341; EC 2.7.7.7]
- ERJ70_06015: 3'-5' exonuclease [K02342; EC 2.7.7.7]
- ERJ70_07415: hypothetical protein [K02342; EC 2.7.7.7]
- ERJ70_10990: 3'-5' exonuclease [K02342; EC 2.7.7.7]
- ligA (ERJ70_02200): NAD-dependent DNA ligase LigA [K01972; EC 6.5.1.2]
